Alanine, aspartate and glutamate metabolism in Oleispira sp.
Subsystem of Oleispira_sp__MAG_03__testmultiplegenomes_RAST_fbamodel_SEED_model (TheMEMOLab/SalmonMicrobialGenomeAtlas_SMGA), a genome-scale metabolic model of Oleispira sp.. It holds 13 reactions and 20 genes.
The model file names no subsystems; reactions are grouped by the subsystem or pathway that their identifiers have in BiGG, VMH, KEGG or MetaCyc, so a group may be only a fragment of its pathway.

1. L-Aspartic acid:oxygen oxidoreductase (deaminating) (rxn00262_c0), EC 1.4.3.16, 1.4.3.2
   H2O + O2 + L-Aspartate → NH3 + H2O2 + Oxaloacetate  (cytosol_0)
   Genes: Oleispira_sp._MAG_03__testmultiplegenomes.RAST.CDS.2894

2. L-Aspartate:2-oxoglutarate aminotransferase (rxn00260_c0), EC 2.6.1.1
   2-Oxoglutarate + L-Aspartate ⇌ L-Glutamate + Oxaloacetate  (cytosol_0)
   Genes: Oleispira_sp._MAG_03__testmultiplegenomes.RAST.CDS.1840 or Oleispira_sp._MAG_03__testmultiplegenomes.RAST.CDS.3183

3. L-Alanine:2-oxoglutarate aminotransferase (rxn00191_c0), EC 2.6.1.2
   2-Oxoglutarate + L-Alanine ⇌ Pyruvate + L-Glutamate  (cytosol_0)
   Genes: Oleispira_sp._MAG_03__testmultiplegenomes.RAST.CDS.2074

4. L glutamine D fructose 6 phosphate isomerase deaminating (rxn00555_c0), EC 2.6.1.16
   L-Glutamine + D-fructose-6-phosphate ⇌ L-Glutamate + D-Glucosamine phosphate  (cytosol_0)
   Genes: Oleispira_sp._MAG_03__testmultiplegenomes.RAST.CDS.606

5. L-Glutamate:NAD+ oxidoreductase (deaminating) (rxn00182_c0), EC 1.4.1.2, 1.4.1.3, 1.4.1.4
   H2O + NAD + L-Glutamate ⇌ NADH + NH3 + 2-Oxoglutarate + H+  (cytosol_0)
   Genes: Oleispira_sp._MAG_03__testmultiplegenomes.RAST.CDS.1582

6. L-Glutamate:NADP+ oxidoreductase (deaminating) (rxn00184_c0), EC 1.4.1.3, 1.4.1.4
   H2O + NADP + L-Glutamate ⇌ NADPH + NH3 + 2-Oxoglutarate + H+  (cytosol_0)
   Genes: (Oleispira_sp._MAG_03__testmultiplegenomes.RAST.CDS.209 or Oleispira_sp._MAG_03__testmultiplegenomes.RAST.CDS.799 or Oleispira_sp._MAG_03__testmultiplegenomes.RAST.CDS.463) or Oleispira_sp._MAG_03__testmultiplegenomes.RAST.CDS.798 or Oleispira_sp._MAG_03__testmultiplegenomes.RAST.CDS.1516

7. L-Glutamate:NADP+ oxidoreductase (transaminating) (rxn00085_c0), EC 1.4.1.13
   NADP + 2 L-Glutamate ⇌ NADPH + 2-Oxoglutarate + L-Glutamine + H+  (cytosol_0)
   Genes: Oleispira_sp._MAG_03__testmultiplegenomes.RAST.CDS.798 and (Oleispira_sp._MAG_03__testmultiplegenomes.RAST.CDS.463 or Oleispira_sp._MAG_03__testmultiplegenomes.RAST.CDS.209 or Oleispira_sp._MAG_03__testmultiplegenomes.RAST.CDS.799)

8. L-Glutamine amidohydrolase (rxn00189_c0), EC 3.5.1.2, 3.5.1.38, 6.3.5.4
   H2O + L-Glutamine → NH3 + L-Glutamate  (cytosol_0)
   Genes: Oleispira_sp._MAG_03__testmultiplegenomes.RAST.CDS.3001 or Oleispira_sp._MAG_03__testmultiplegenomes.RAST.CDS.999 or Oleispira_sp._MAG_03__testmultiplegenomes.RAST.CDS.1382 or Oleispira_sp._MAG_03__testmultiplegenomes.RAST.CDS.998

9. L-Glutamate:ammonia ligase (ADP-forming) (rxn00187_c0), EC 6.3.1.2
   ATP + NH3 + L-Glutamate → ADP + Phosphate + L-Glutamine + H+  (cytosol_0)
   Genes: Oleispira_sp._MAG_03__testmultiplegenomes.RAST.CDS.2637

10. S 1 pyrroline 5 carboxylate NADP plus oxidoreductase (rxn00504_c0), EC 1.5.1.12
   2 H2O + NADP + 1-Pyrroline-5-carboxylate ⇌ NADPH + L-Glutamate + H+  (cytosol_0)
   Genes: Oleispira_sp._MAG_03__testmultiplegenomes.RAST.CDS.1998

11. Carbon dioxide ammonia ligase ADP forming carbamate phosphorylating (rxn00113_c0), EC 6.3.4.16, 6.3.4.16-
   H2O + 2 ATP + CO2 + NH3 → 2 ADP + Phosphate + 3 H+ + Carbamoylphosphate  (cytosol_0)
   Genes: Oleispira_sp._MAG_03__testmultiplegenomes.RAST.CDS.207

12. L-Citrulline:L-aspartate ligase (AMP-forming) (rxn01434_c0), EC 6.3.4.5
   ATP + L-Aspartate + Citrulline → PPi + AMP + 2 H+ + L-Argininosuccinate  (cytosol_0)
   Genes: Oleispira_sp._MAG_03__testmultiplegenomes.RAST.CDS.1263

13. 2 Nomega L argininosuccinate arginine lyase fumarate forming (rxn00802_c0), EC 4.3.2.1
   L-Argininosuccinate ⇌ L-Arginine + Fumarate  (cytosol_0)
   Genes: Oleispira_sp._MAG_03__testmultiplegenomes.RAST.CDS.1455